One subsystem of EMBL GEMs Sandaracinus amylolyticus DSM 53668, a genome-scale metabolic model of Sandaracinus amylolyticus DSM 53668: 11 reactions and 14 genes.
The model file names no subsystems; reactions are grouped by the subsystem or pathway that their identifiers have in BiGG, VMH, KEGG or MetaCyc, so a group may be only a fragment of its pathway.

1. Oxoglutarate dehydrogenase (dihydrolipoamide S-succinyltransferase), EC 2.3.1.61
   CoA + S Succinyldihydrolipoamide → Succinyl-CoA + Dihydrolipoamide  (cytosol)
   Genes: WP_053232158.1

2. Succinyl-CoA synthetase (ADP-forming), EC 6.2.1.5
   ATP + CoA + Succinate ⇌ ADP + Phosphate + Succinyl-CoA  (cytosol)
   Genes: WP_053233695.1 and WP_053233696.1

3. Fumarase, EC 4.2.1.2
   Fumarate + H2O ⇌ L-Malate  (cytosol)
   Genes: WP_053234811.1 or WP_053234814.1

4. Malate dehydrogenase, EC 1.1.1.37
   L-Malate + NAD+ ⇌ H+ + NADH + Oxaloacetate  (cytosol)
   Genes: WP_053233694.1 or WP_053238014.1

5. Citrate synthase, EC 2.3.3.3
   Acetyl-CoA + H2O + Oxaloacetate → Citrate + CoA + H+  (cytosol)
   Genes: WP_053238738.1 or WP_053239015.1 or WP_075097670.1

6. Aconitase, EC 4.2.1.3
   Citrate ⇌ Isocitrate  (cytosol)
   Genes: WP_053233440.1

7. Aconitase (half-reaction B, Isocitrate hydro-lyase), EC 4.2.1.3
   Cis-Aconitate + H2O ⇌ Isocitrate  (cytosol)
   Genes: WP_053233440.1

8. Isocitrate dehydrogenase (NADP), EC 1.1.1.42
   Isocitrate + NADP+ ⇌ 2-Oxoglutarate + CO2 + NADPH  (cytosol)
   Genes: WP_053233693.1

9. 2 oxoglutarate decarboxylase, EC 4.1.1.71
   2-Oxoglutarate + H+ → CO2 + Succinic semialdehyde  (cytosol)
   Genes: WP_083458400.1

10. Aconitase (half-reaction A, Citrate hydro-lyase), EC 4.2.1.3
   Citrate ⇌ Cis-Aconitate + H2O  (cytosol)
   Genes: WP_053233440.1

11. Succinate dehydrogenase, EC 1.3.5.1
   FADH2 + Fumarate → FAD + Succinate  (cytosol)
   Genes: WP_053235311.1

Genes: WP_053233440.1, WP_053232158.1, WP_053238738.1, WP_053239015.1, WP_075097670.1, WP_053234811.1, WP_053234814.1, WP_053233693.1, WP_053233694.1, WP_053238014.1, WP_083458400.1, WP_053235311.1, WP_053233695.1, WP_053233696.1

Subsystem: Citric Acid Cycle